Galactose metabolism in Micromonospora palomenae

Class: Carbohydrate metabolism. Proteins placed by automatic annotation (unreviewed entries).

Member: galactokinase (EC 2.7.1.6). Genes: galK (FHX75_12395, A0A561WDE4)
  alpha-D-galactose + ATP = alpha-D-galactose 1-phosphate + ADP + H(+) [RHEA:13553]
Member: UDP-glucose--hexose-1-phosphate uridylyltransferase (EC 2.7.7.12). Genes: FHX75_1316 (A0A561VN09)
  alpha-D-galactose 1-phosphate + UDP-alpha-D-glucose = alpha-D-glucose 1-phosphate + UDP-alpha-D-galactose [RHEA:13989]
Member: UDP-glucose 4-epimerase (EC 5.1.3.2). Genes: FHX75_12394 (A0A561WDE0), FHX75_11254 (A0A561WTC0)
  UDP-alpha-D-glucose = UDP-alpha-D-galactose [RHEA:22168]
